Retinol metabolism in Monodon monoceros

Class: Cofactor metabolism. Proteins placed by automatic annotation (unreviewed entries).

Member: NADP-retinol dehydrogenase (EC 1.1.1.300). Genes: RDH10 (A0A8C6ALA6)
  all-trans-retinol + NADP(+) = all-trans-retinal + NADPH + H(+) [RHEA:25033]
Member: hydroperoxy icosatetraenoate dehydratase (EC 4.2.1.152). Genes: CYP1A1 (A0A8C6BER8)
  all-trans-retinol + reduced [NADPH--hemoprotein reductase] + O2 = all-trans-retinal + oxidized [NADPH--hemoprotein reductase] + 2 H2O + H(+) [RHEA:42092]
  estrone + reduced [NADPH--hemoprotein reductase] + O2 = 2-hydroxyestrone + oxidized [NADPH--hemoprotein reductase] + H2O + H(+) [RHEA:47208]
  estrone + reduced [NADPH--hemoprotein reductase] + O2 = 4-hydroxyestrone + oxidized [NADPH--hemoprotein reductase] + H2O + H(+) [RHEA:47292]
  17beta-estradiol + reduced [NADPH--hemoprotein reductase] + O2 = 2-hydroxy-17beta-estradiol + oxidized [NADPH--hemoprotein reductase] + H2O + H(+) [RHEA:47212]
  (5Z,8Z,11Z,14Z)-eicosatetraenoate + reduced [NADPH--hemoprotein reductase] + O2 = (14R,15S)-epoxy-(5Z,8Z,11Z)-eicosatrienoate + oxidized [NADPH--hemoprotein reductase] + H2O + H(+) [RHEA:49860]
  (4Z,7Z,10Z,13Z,16Z,19Z)-docosahexaenoate + reduced [NADPH--hemoprotein reductase] + O2 = (19R,20S)-epoxy-(4Z,7Z,10Z,13Z,16Z)-docosapentaenoate + oxidized [NADPH--hemoprotein reductase] + H2O + H(+) [RHEA:52120]
  17beta-estradiol + reduced [NADPH--hemoprotein reductase] + O2 = 4-hydroxy-17beta-estradiol + oxidized [NADPH--hemoprotein reductase] + H2O + H(+) [RHEA:47280]
  all-trans-retinal + reduced [NADPH--hemoprotein reductase] + O2 = all-trans-retinoate + oxidized [NADPH--hemoprotein reductase] + H2O + 2 H(+) [RHEA:42088]
  (5S)-hydroperoxy-(6E,8Z,11Z,14Z)-eicosatetraenoate = 5-oxo-(6E,8Z,11Z,14Z)-eicosatetraenoate + H2O [RHEA:48632]
  (13S)-hydroperoxy-(9Z,11E)-octadecadienoate = 13-oxo-(9Z,11E)-octadecadienoate + H2O [RHEA:48716]
  (12S)-hydroperoxy-(5Z,8Z,10E,14Z)-eicosatetraenoate = 12-oxo-(5Z,8Z,10E,14Z)-eicosatetraenoate + H2O [RHEA:37947]
  (15S)-hydroperoxy-(5Z,8Z,11Z,13E)-eicosatetraenoate = 15-oxo-(5Z,8Z,11Z,13E)-eicosatetraenoate + H2O [RHEA:48636]
  (5Z,8Z,11Z,14Z,17Z)-eicosapentaenoate + reduced [NADPH--hemoprotein reductase] + O2 = (17R,18S)-epoxy-(5Z,8Z,11Z,14Z)-eicosatetraenoate + oxidized [NADPH--hemoprotein reductase] + H2O + H(+) [RHEA:39779]
  (5Z,8Z,11Z,14Z)-eicosatetraenoate + reduced [NADPH--hemoprotein reductase] + O2 = 19-hydroxy-(5Z,8Z,11Z,14Z)-eicosatetraenoate + oxidized [NADPH--hemoprotein reductase] + H2O + H(+) [RHEA:39759]
Member: hydroperoxy icosatetraenoate dehydratase (EC 4.2.1.152). Genes: CYP1A1 (A0A8C6BDT5)
  all-trans-retinol + reduced [NADPH--hemoprotein reductase] + O2 = all-trans-retinal + oxidized [NADPH--hemoprotein reductase] + 2 H2O + H(+) [RHEA:42092]
  estrone + reduced [NADPH--hemoprotein reductase] + O2 = 2-hydroxyestrone + oxidized [NADPH--hemoprotein reductase] + H2O + H(+) [RHEA:47208]
  estrone + reduced [NADPH--hemoprotein reductase] + O2 = 4-hydroxyestrone + oxidized [NADPH--hemoprotein reductase] + H2O + H(+) [RHEA:47292]
  17beta-estradiol + reduced [NADPH--hemoprotein reductase] + O2 = 2-hydroxy-17beta-estradiol + oxidized [NADPH--hemoprotein reductase] + H2O + H(+) [RHEA:47212]
  (4Z,7Z,10Z,13Z,16Z,19Z)-docosahexaenoate + reduced [NADPH--hemoprotein reductase] + O2 = (19R,20S)-epoxy-(4Z,7Z,10Z,13Z,16Z)-docosapentaenoate + oxidized [NADPH--hemoprotein reductase] + H2O + H(+) [RHEA:52120]
  17beta-estradiol + reduced [NADPH--hemoprotein reductase] + O2 = 4-hydroxy-17beta-estradiol + oxidized [NADPH--hemoprotein reductase] + H2O + H(+) [RHEA:47280]
  (5Z,8Z,11Z,14Z)-eicosatetraenoate + reduced [NADPH--hemoprotein reductase] + O2 = (14R,15S)-epoxy-(5Z,8Z,11Z)-eicosatrienoate + oxidized [NADPH--hemoprotein reductase] + H2O + H(+) [RHEA:49860]
  all-trans-retinal + reduced [NADPH--hemoprotein reductase] + O2 = all-trans-retinoate + oxidized [NADPH--hemoprotein reductase] + H2O + 2 H(+) [RHEA:42088]
  (15S)-hydroperoxy-(5Z,8Z,11Z,13E)-eicosatetraenoate = 15-oxo-(5Z,8Z,11Z,13E)-eicosatetraenoate + H2O [RHEA:48636]
  (12S)-hydroperoxy-(5Z,8Z,10E,14Z)-eicosatetraenoate = 12-oxo-(5Z,8Z,10E,14Z)-eicosatetraenoate + H2O [RHEA:37947]
  (13S)-hydroperoxy-(9Z,11E)-octadecadienoate = 13-oxo-(9Z,11E)-octadecadienoate + H2O [RHEA:48716]
  (5S)-hydroperoxy-(6E,8Z,11Z,14Z)-eicosatetraenoate = 5-oxo-(6E,8Z,11Z,14Z)-eicosatetraenoate + H2O [RHEA:48632]
  (5Z,8Z,11Z,14Z,17Z)-eicosapentaenoate + reduced [NADPH--hemoprotein reductase] + O2 = (17R,18S)-epoxy-(5Z,8Z,11Z,14Z)-eicosatetraenoate + oxidized [NADPH--hemoprotein reductase] + H2O + H(+) [RHEA:39779]
  (5Z,8Z,11Z,14Z)-eicosatetraenoate + reduced [NADPH--hemoprotein reductase] + O2 = 19-hydroxy-(5Z,8Z,11Z,14Z)-eicosatetraenoate + oxidized [NADPH--hemoprotein reductase] + H2O + H(+) [RHEA:39759]
Member: hydroperoxy icosatetraenoate dehydratase (EC 4.2.1.152). Genes: CYP1A2 (A0A4V5P868)
  all-trans-retinol + reduced [NADPH--hemoprotein reductase] + O2 = all-trans-retinal + oxidized [NADPH--hemoprotein reductase] + 2 H2O + H(+) [RHEA:42092]
  estrone + reduced [NADPH--hemoprotein reductase] + O2 = 4-hydroxyestrone + oxidized [NADPH--hemoprotein reductase] + H2O + H(+) [RHEA:47292]
  estrone + reduced [NADPH--hemoprotein reductase] + O2 = 2-hydroxyestrone + oxidized [NADPH--hemoprotein reductase] + H2O + H(+) [RHEA:47208]
  17beta-estradiol + reduced [NADPH--hemoprotein reductase] + O2 = 2-hydroxy-17beta-estradiol + oxidized [NADPH--hemoprotein reductase] + H2O + H(+) [RHEA:47212]
  (5Z,8Z,11Z,14Z)-eicosatetraenoate + reduced [NADPH--hemoprotein reductase] + O2 = (14R,15S)-epoxy-(5Z,8Z,11Z)-eicosatrienoate + oxidized [NADPH--hemoprotein reductase] + H2O + H(+) [RHEA:49860]
  17beta-estradiol + reduced [NADPH--hemoprotein reductase] + O2 = 4-hydroxy-17beta-estradiol + oxidized [NADPH--hemoprotein reductase] + H2O + H(+) [RHEA:47280]
  (4Z,7Z,10Z,13Z,16Z,19Z)-docosahexaenoate + reduced [NADPH--hemoprotein reductase] + O2 = (19R,20S)-epoxy-(4Z,7Z,10Z,13Z,16Z)-docosapentaenoate + oxidized [NADPH--hemoprotein reductase] + H2O + H(+) [RHEA:52120]
  all-trans-retinal + reduced [NADPH--hemoprotein reductase] + O2 = all-trans-retinoate + oxidized [NADPH--hemoprotein reductase] + H2O + 2 H(+) [RHEA:42088]
  (5S)-hydroperoxy-(6E,8Z,11Z,14Z)-eicosatetraenoate = 5-oxo-(6E,8Z,11Z,14Z)-eicosatetraenoate + H2O [RHEA:48632]
  (12S)-hydroperoxy-(5Z,8Z,10E,14Z)-eicosatetraenoate = 12-oxo-(5Z,8Z,10E,14Z)-eicosatetraenoate + H2O [RHEA:37947]
  (15S)-hydroperoxy-(5Z,8Z,11Z,13E)-eicosatetraenoate = 15-oxo-(5Z,8Z,11Z,13E)-eicosatetraenoate + H2O [RHEA:48636]
  (13S)-hydroperoxy-(9Z,11E)-octadecadienoate = 13-oxo-(9Z,11E)-octadecadienoate + H2O [RHEA:48716]
  (5Z,8Z,11Z,14Z,17Z)-eicosapentaenoate + reduced [NADPH--hemoprotein reductase] + O2 = (17R,18S)-epoxy-(5Z,8Z,11Z,14Z)-eicosatetraenoate + oxidized [NADPH--hemoprotein reductase] + H2O + H(+) [RHEA:39779]
  (5Z,8Z,11Z,14Z)-eicosatetraenoate + reduced [NADPH--hemoprotein reductase] + O2 = 19-hydroxy-(5Z,8Z,11Z,14Z)-eicosatetraenoate + oxidized [NADPH--hemoprotein reductase] + H2O + H(+) [RHEA:39759]
